# Protein homeostasis > ubiquitin-proteasome system > membrane-associated protein degradation > ER-associated protein degradation (ERAD) > substrate extraction

Organism: Lotus japonicus
Source: MapMan bin assignment (MapMan store resource 543)

Protein homeostasis > ubiquitin-proteasome system > membrane-associated protein degradation > ER-associated protein degradation (ERAD) > substrate extraction > substrate-to-CDC48 bridging factor (PUX1) (2):
lotjagi1g1v0618700, lotjagi2g1v0083800

Protein homeostasis > ubiquitin-proteasome system > membrane-associated protein degradation > ER-associated protein degradation (ERAD) > substrate extraction > membrane protein retrotranslocase (DFM1) (2):
lotjagi6g1v0295800, lotjagi4g1v0443900

Identifier: 19.2.4.2.2
Parent bin: Protein homeostasis > ubiquitin-proteasome system > membrane-associated protein degradation > ER-associated protein degradation (ERAD)
Child terms with annotated genes: Protein homeostasis > ubiquitin-proteasome system > membrane-associated protein degradation > ER-associated protein degradation (ERAD) > substrate extraction > substrate-to-CDC48 bridging factor (PUX1) (2); Protein homeostasis > ubiquitin-proteasome system > membrane-associated protein degradation > ER-associated protein degradation (ERAD) > substrate extraction > membrane protein retrotranslocase (DFM1) (2)
